Protoheme biosynthesis in Aquisphaera giovannonii

Class: Porphyrin-containing compound metabolism. Proteins placed by automatic annotation (unreviewed entries).

Sub-pathway: protoheme from protoporphyrin-IX
Step 1 of 1: protoporphyrin ferrochelatase (EC 4.98.1.1); coproporphyrin ferrochelatase (EC 4.99.1.9). Genes: hemH (OJF2_16470, A0A5B9VZP3)
  heme b + 2 H(+) = protoporphyrin IX + Fe(2+) [RHEA:22584]
  Fe-coproporphyrin III + 2 H(+) = coproporphyrin III + Fe(2+) [RHEA:49572]

Not placed at a step:
Member: coproporphyrinogen III oxidase (coproporphyrin-forming) (EC 1.3.3.15). Genes: hemY_1 (OJF2_18300, A0A5B9VZ35), hemY_2 (OJF2_21950, A0A5B9W0B7)
  coproporphyrinogen III + 3 O2 = coproporphyrin III + 3 H2O2 [RHEA:43436]
